Lipoprotein biosynthesis (signal peptide cleavage) in Chryseobacterium polytrichastri

Class: Protein modification. Proteins placed by automatic annotation (unreviewed entries).

Other members. Genes: lspA (SAMN05444267_10135, A0A1M6YD26)
